# RNA degradation - Pseudoxanthomonas daejeonensis
KEGG pathway pdd03018
Organism: Pseudoxanthomonas daejeonensis (Prokaryotes > Bacteria > other Gammaproteobacteria > Pseudoxanthomonas)
Genes are placed on KEGG's reference pathway by orthology. The organism may not use every step.
Only part of this genome's gene assignments is listed here.
Class: Genetic Information Processing > Folding, sorting and degradation

## Genes
ppk1 (MNQ95_01360): polyphosphate kinase 1 [K00937; EC 2.7.4.1]
pnp (MNQ95_12815): polyribonucleotide nucleotidyltransferase [K00962; EC 2.7.7.8]
eno (MNQ95_11285): phosphopyruvate hydratase [K01689; EC 4.2.1.11]
rho (MNQ95_07930): transcription termination factor Rho [K03628]
recQ (MNQ95_10270): DNA helicase RecQ [K03654; EC 5.6.2.4]
hfq (MNQ95_10900): host factor-I protein [K03666]
rhlB (MNQ95_07940): ATP-dependent RNA helicase RhlB [K03732; EC 5.6.2.7]
dnaK (MNQ95_13735): molecular chaperone DnaK [K04043]
groL (MNQ95_04055): chaperonin GroEL [K04077; EC 5.6.1.7]
MNQ95_00585: DEAD/DEAH box helicase [K05592; EC 5.6.2.7]
MNQ95_13405: Rne/Rng family ribonuclease [K08300; EC 3.1.26.12]
MNQ95_09615: DEAD/DEAH box helicase [K11927; EC 5.6.2.7]
rnr (MNQ95_11475): ribonuclease R [K12573; EC 3.1.13.1]
ppk2 (MNQ95_02735): polyphosphate kinase 2 [K22468; EC 2.7.4.34]
